Organism: Winogradskyella sediminis. Proteins placed by automatic annotation (unreviewed entries).

Other members. Genes: SAMN04489797_2429 (A0A1H1V2M8)

Pathway: dimethylallyl diphosphate biosynthesis (isoprenoid biosynthesis) in Winogradskyella sediminis.
